Organism: Proteiniclasticum QWL-01, genome GCF_029590275.1 (Clostridia); 5 of 7 orthologous groups of one pathway present.

- NqrB, Na+-transporting NADH:ubiquinone oxidoreductase, subunit NqrB (COG1805; EC 7.2.1.1): P6M73_RS05355 (WP_277855083.1, 326 aa)
  a ubiquinone + n Na(+)(in) + NADH + H(+) = a ubiquinol + n Na(+)(out) + NAD(+)
- NqrC, Na+-transporting NADH:ubiquinone oxidoreductase, subunit NqrC (COG2869; EC 7.2.1.1): P6M73_RS05360 (WP_277855084.1, 200 aa)
  a ubiquinone + n Na(+)(in) + NADH + H(+) = a ubiquinol + n Na(+)(out) + NAD(+)
- NqrD, Na+-transporting NADH:ubiquinone oxidoreductase, subunit NqrD (COG1347; EC 7.2.1.1): P6M73_RS05365 (WP_277855085.1, 221 aa)
  a ubiquinone + n Na(+)(in) + NADH + H(+) = a ubiquinol + n Na(+)(out) + NAD(+)
- NqrE, Na+-transporting NADH:ubiquinone oxidoreductase, subunit NqrE (COG2209; EC 7.2.1.1): P6M73_RS05370 (WP_277855086.1, 199 aa)
  a ubiquinone + n Na(+)(in) + NADH + H(+) = a ubiquinol + n Na(+)(out) + NAD(+)
- NqrF, Na+-transporting NADH:ubiquinone oxidoreductase, subunit NqrF (COG2871; EC 7.2.1.1): P6M73_RS05375 (WP_277855087.1, 369 aa)
  a ubiquinone + n Na(+)(in) + NADH + H(+) = a ubiquinol + n Na(+)(out) + NAD(+)
Not found in this genome: NqrA (COG1726), NqrM (COG2991)

Pathway or system: Na+-translocating NADH dehydrogenase.
